# P2RX5
Organism: Bos taurus

Ligands in cell-cell communication lists:
CDH1 (Cadherin-1): listed by ConnectomeDB2025; inferred from the human pair; PMID 12434297, 7969453, 9233649, 9425167